Organism: Oryza brachyantha
Source: MapMan bin assignment (PLAZA 5.0)

Genes assigned to this bin (1):
- LOC102718776 (dephospho-CoA kinase)

MapMan bin: Coenzyme metabolism > coenzyme A biosynthesis > dephospho-coenzyme A kinase
Identifier: 7.4.6
Parent bin: Coenzyme metabolism > coenzyme A biosynthesis
